RNA processing > RNA modification > dihydrouridylation > tRNA dihydrouridine synthase
Chenopodium quinoa, MapMan bin assignment (PLAZA 5.0)

Identifier: 16.5.4.1
Parent bin: RNA processing > RNA modification > dihydrouridylation

Genes assigned to this bin (9):
AUR62023075, LOC110713398, LOC110724911, LOC110682340, LOC110705687, AUR62038236, AUR62032872, AUR62010367, LOC110705201
